Organism: Sedimentisphaera salicampi. Proteins placed by automatic annotation (unreviewed entries).

Sub-pathway: thiamine phosphate from 4-amino-2-methyl-5-diphosphomethylpyrimidine and 4-methyl-5-(2-phosphoethyl)-thiazole
Step 1 of 1: thiamine phosphate synthase (EC 2.5.1.3). Genes: thiE (STSP1_01540, A0A1W6LN12)
  2-[(2R,5Z)-2-carboxy-4-methylthiazol-5(2H)-ylidene]ethyl phosphate + 4-amino-2-methyl-5-(diphosphooxymethyl)pyrimidine + 2 H(+) = thiamine phosphate + CO2 + diphosphate [RHEA:47844]
  2-(2-carboxy-4-methylthiazol-5-yl)ethyl phosphate + 4-amino-2-methyl-5-(diphosphooxymethyl)pyrimidine + 2 H(+) = thiamine phosphate + CO2 + diphosphate [RHEA:47848]
  4-methyl-5-(2-phosphooxyethyl)-thiazole + 4-amino-2-methyl-5-(diphosphooxymethyl)pyrimidine + H(+) = thiamine phosphate + diphosphate [RHEA:22328]

Sub-pathway: thiamine diphosphate from thiamine phosphate
Step 1 of 1: thiamine-phosphate kinase (EC 2.7.4.16). Genes: thiL (STSP1_02238, A0A1W6LQ00)
  thiamine phosphate + ATP = thiamine diphosphate + ADP [RHEA:15913]

Not placed at a step:
Member: phosphomethylpyrimidine synthase (EC 4.1.99.17). Genes: thiC (STSP1_02241, A0A1W6LPT9)
  5-amino-1-(5-phospho-beta-D-ribosyl)imidazole + S-adenosyl-L-methionine = 4-amino-2-methyl-5-(phosphooxymethyl)pyrimidine + CO + 5'-deoxyadenosine + formate + L-methionine + 3 H(+) [RHEA:24840]
Member: thiazole synthase (EC 2.8.1.10). Genes: thiG (STSP1_01181, A0A1W6LLY6)
  [ThiS sulfur-carrier protein]-C-terminal-Gly-aminoethanethioate + 2-iminoacetate + 1-deoxy-D-xylulose 5-phosphate = [ThiS sulfur-carrier protein]-C-terminal Gly-Gly + 2-[(2R,5Z)-2-carboxy-4-methylthiazol-5(2H)-ylidene]ethyl phosphate + 2 H2O + H(+) [RHEA:26297]

Pathway: thiamine diphosphate biosynthesis (cofactor biosynthesis) in Sedimentisphaera salicampi.
